EMBL GEMs Novosphingobium barchaimii LL02: Citric Acid Cycle
Organism: Novosphingobium barchaimii LL02
12 reactions and 13 genes.
The model file names no subsystems; reactions are grouped by the subsystem or pathway that their identifiers have in BiGG, VMH, KEGG or MetaCyc, so a group may be only a fragment of its pathway.

- CoA + S Succinyldihydrolipoamide → Succinyl-CoA + Dihydrolipoamide in the cytosol. Oxoglutarate dehydrogenase (dihydrolipoamide S-succinyltransferase) (EC 2.3.1.61), encoded by WP_059151270.1 or WP_059151587.1.
- ATP + CoA + Succinate ⇌ ADP + Phosphate + Succinyl-CoA in the cytosol. Succinyl-CoA synthetase (ADP-forming) (EC 6.2.1.5), encoded by WP_043971047.1 and WP_059152817.1.
- Fumarate + H2O ⇌ L-Malate in the cytosol. Fumarase (EC 4.2.1.2), encoded by WP_059152967.1 or WP_059153526.1.
- L-Malate + NAD+ ⇌ H+ + NADH + Oxaloacetate in the cytosol. Malate dehydrogenase (EC 1.1.1.37), encoded by WP_043971045.1.
- Acetyl-CoA + H2O + Oxaloacetate → Citrate + CoA + H+ in the cytosol. Citrate synthase (EC 2.3.3.3), encoded by WP_059150065.1.
- Citrate ⇌ Isocitrate in the cytosol. Aconitase (EC 4.2.1.3), encoded by WP_059151080.1 or WP_059151961.1.
- Cis-Aconitate + H2O ⇌ Isocitrate in the cytosol. Aconitase (half-reaction B, Isocitrate hydro-lyase) (EC 4.2.1.3), encoded by WP_059151080.1 or WP_059151961.1.
- Isocitrate + NADP+ ⇌ 2-Oxoglutarate + CO2 + NADPH in the cytosol. Isocitrate dehydrogenase (NADP) (EC 1.1.1.42), encoded by WP_059150515.1.
- Citrate ⇌ Cis-Aconitate + H2O in the cytosol. Aconitase (half-reaction A, Citrate hydro-lyase) (EC 4.2.1.3), encoded by WP_059151080.1 or WP_059151961.1.
- Citrate → Acetate + Oxaloacetate in the cytosol. Citrate lyase (EC 4.1.3.6), encoded by WP_059151873.1.
- L-Malate + Ubiquinone-8 → Oxaloacetate + Ubiquinol-8 in the cytosol. Malate dehydrogenase (ubiquinone 8 as acceptor), encoded by WP_059153102.1.
- L-Malate + Menaquinone 8 → Menaquinol 8 + Oxaloacetate in the cytosol. Malate dehydrogenase (menaquinone 8 as acceptor), encoded by WP_059153102.1.